Triacylglycerol degradation in Xiphophorus couchianus

Class: Glycerolipid metabolism. Proteins placed by automatic annotation (unreviewed entries).

Member: triacylglycerol lipase (EC 3.1.1.3); hormone-sensitive lipase (EC 3.1.1.79). Genes: ENSXCOG00000001396.1 (A0A3B5L1P8)
  a triacylglycerol + H2O = a diacylglycerol + a fatty acid + H(+) [RHEA:12044]
  1-(9Z-octadecenoyl)-glycerol + H2O = glycerol + (9Z)-octadecenoate + H(+) [RHEA:38487]
  1,2,3-tri-(9Z-octadecenoyl)-glycerol + H2O = di-(9Z)-octadecenoylglycerol + (9Z)-octadecenoate + H(+) [RHEA:38575]
  1,2-di-(9Z-octadecenoyl)-glycerol + (9Z)-octadecenoate + H(+) = 1,2,3-tri-(9Z-octadecenoyl)-glycerol + H2O [RHEA:38379]
  2-(9Z-octadecenoyl)-glycerol + H2O = glycerol + (9Z)-octadecenoate + H(+) [RHEA:38491]
  2-(5Z,8Z,11Z,14Z-eicosatetraenoyl)-glycerol + H2O = glycerol + (5Z,8Z,11Z,14Z)-eicosatetraenoate + H(+) [RHEA:26132]
  1,2-di-(9Z-octadecenoyl)-sn-glycerol + H2O = (9Z-octadecenoyl)-glycerol + (9Z)-octadecenoate + H(+) [RHEA:39935]
  cholesteryl (9Z-octadecenoate) + H2O = cholesterol + (9Z)-octadecenoate + H(+) [RHEA:33875]
  all-trans-retinyl hexadecanoate + H2O = all-trans-retinol + hexadecanoate + H(+) [RHEA:13933]
  1,2-di-(9Z-octadecenoyl)-glycerol + H2O = (9Z-octadecenoyl)-glycerol + (9Z)-octadecenoate + H(+) [RHEA:38455]
  a diacylglycerol + H2O = a monoacylglycerol + a fatty acid + H(+) [RHEA:32731]
  1-O-hexadecyl-2-acetyl-sn-glycerol + H2O = 1-O-hexadecyl-sn-glycerol + acetate + H(+) [RHEA:38563]
  1,3-di-(9Z-octadecenoyl)-glycerol + H2O = 1-(9Z-octadecenoyl)-glycerol + (9Z)-octadecenoate + H(+) [RHEA:39939]
  a monoacylglycerol + H2O = glycerol + a fatty acid + H(+) [RHEA:15245]
  2,3-di-(9Z)-octadecenoyl-sn-glycerol + H2O = 2-(9Z-octadecenoyl)-glycerol + (9Z)-octadecenoate + H(+) [RHEA:38383]
  1,2-di-(9Z-octadecenoyl)-glycerol + H2O = 2-(9Z-octadecenoyl)-glycerol + (9Z)-octadecenoate + H(+) [RHEA:38659]
Member: triacylglycerol lipase (EC 3.1.1.3); hormone-sensitive lipase (EC 3.1.1.79). Genes: ENSXCOG00000019119.1 (A0A3B5MW52)
  a triacylglycerol + H2O = a diacylglycerol + a fatty acid + H(+) [RHEA:12044]
  1-(9Z-octadecenoyl)-glycerol + H2O = glycerol + (9Z)-octadecenoate + H(+) [RHEA:38487]
  1,2,3-tri-(9Z-octadecenoyl)-glycerol + H2O = di-(9Z)-octadecenoylglycerol + (9Z)-octadecenoate + H(+) [RHEA:38575]
  2-(9Z-octadecenoyl)-glycerol + H2O = glycerol + (9Z)-octadecenoate + H(+) [RHEA:38491]
  1,2-di-(9Z-octadecenoyl)-glycerol + (9Z)-octadecenoate + H(+) = 1,2,3-tri-(9Z-octadecenoyl)-glycerol + H2O [RHEA:38379]
  2-(5Z,8Z,11Z,14Z-eicosatetraenoyl)-glycerol + H2O = glycerol + (5Z,8Z,11Z,14Z)-eicosatetraenoate + H(+) [RHEA:26132]
  1,2-di-(9Z-octadecenoyl)-glycerol + H2O = (9Z-octadecenoyl)-glycerol + (9Z)-octadecenoate + H(+) [RHEA:38455]
  1,3-di-(9Z-octadecenoyl)-glycerol + H2O = 1-(9Z-octadecenoyl)-glycerol + (9Z)-octadecenoate + H(+) [RHEA:39939]
  2,3-di-(9Z)-octadecenoyl-sn-glycerol + H2O = 2-(9Z-octadecenoyl)-glycerol + (9Z)-octadecenoate + H(+) [RHEA:38383]
  1,2-di-(9Z-octadecenoyl)-glycerol + H2O = 2-(9Z-octadecenoyl)-glycerol + (9Z)-octadecenoate + H(+) [RHEA:38659]
  cholesteryl (9Z-octadecenoate) + H2O = cholesterol + (9Z)-octadecenoate + H(+) [RHEA:33875]
  1,2-di-(9Z-octadecenoyl)-sn-glycerol + H2O = (9Z-octadecenoyl)-glycerol + (9Z)-octadecenoate + H(+) [RHEA:39935]
  1-O-hexadecyl-2-acetyl-sn-glycerol + H2O = 1-O-hexadecyl-sn-glycerol + acetate + H(+) [RHEA:38563]
  a monoacylglycerol + H2O = glycerol + a fatty acid + H(+) [RHEA:15245]
  a diacylglycerol + H2O = a monoacylglycerol + a fatty acid + H(+) [RHEA:32731]
  all-trans-retinyl hexadecanoate + H2O = all-trans-retinol + hexadecanoate + H(+) [RHEA:13933]
